Pathway: Lysine biosynthesis - Anoxybacterium hadale
KEGG pathway ahad00300
Organism: Anoxybacterium hadale (Prokaryotes > Bacteria > Clostridia > Anoxybacterium)
The steps and any description are KEGG's general ones. This genome's genes are matched to them by orthology.
Only part of this genome's gene assignments is listed here.
Class: Metabolism > Amino acid metabolism

Reactions:
2,3,4,5-Tetrahydrodipicolinate => N-Acetyl-L-2-amino-6-oxopimelate. 2,3,4,5-Tetrahydrodipicolinate + Acetyl-CoA + H2O <=> N-Acetyl-L-2-amino-6-oxopimelate + CoA (R04364, EC 2.3.1.89). Catalysed by tetrahydrodipicolinate N-acetyltransferase: dapD (FRZ06_07950).
LL-2,6-Diaminoheptanedioate <=> meso-2,6-Diaminoheptanedioate (R02735, EC 5.1.1.7). Catalysed by diaminopimelate epimerase: FRZ06_07965.
meso-2,6-Diaminoheptanedioate => L-Lysine. meso-2,6-Diaminoheptanedioate <=> L-Lysine + CO2 (R00451, EC 4.1.1.20). Catalysed by diaminopimelate decarboxylase: lysA (FRZ06_07975), lysA (FRZ06_10765).
L-Lysine <=> (2R,3R)-3-Methylornithine (R10010, EC 5.4.99.58). Catalysed by methylornithine synthase: pylB (FRZ06_02695).
(2R,3R)-3-Methylornithinyl-N6-lysine => (2R,3R)-3-Methylglutamyl-5-semialdehyde-N6-lysine. (2R,3R)-3-Methylornithinyl-N6-lysine + NAD+ + H2O <=> (2R,3R)-3-Methylglutamyl-5-semialdehyde-N6-lysine + Ammonia + NADH + H+ (R10012, EC 1.4.1.-). Catalysed by 3-methylornithyl-N6-L-lysine dehydrogenase: pylD (FRZ06_02685).
L-Homoserine <=> L-Aspartate 4-semialdehyde. L-Homoserine + NAD+ <=> L-Aspartate 4-semialdehyde + NADH + H+ (R01773, EC 1.1.1.3). Catalysed by homoserine dehydrogenase: FRZ06_03215.
L-Homoserine <=> L-Aspartate 4-semialdehyde. L-Homoserine + NADP+ <=> L-Aspartate 4-semialdehyde + NADPH + H+ (R01775, EC 1.1.1.3). Catalysed by homoserine dehydrogenase: FRZ06_03215.
